NAD(+) biosynthesis in Thalictrum thalictroides

Class: Cofactor biosynthesis. Proteins placed by automatic annotation (unreviewed entries).

Sub-pathway: iminoaspartate from L-aspartate (oxidase route)
Step 1 of 1: L-aspartate oxidase (EC 1.4.3.16). Genes: FRX31_013721 (A0A7J6WH73)
  L-aspartate + O2 = iminosuccinate + H2O2 [RHEA:25876]

Sub-pathway: nicotinate D-ribonucleotide from nicotinate
Step 1 of 1: nicotinate phosphoribosyltransferase (EC 6.3.4.21). Genes: FRX31_013236 (A0A7J6WJS6), FRX31_002137 (A0A7J6XEQ1)
  5-phospho-alpha-D-ribose 1-diphosphate + nicotinate + ATP + H2O = nicotinate beta-D-ribonucleotide + ADP + phosphate + diphosphate [RHEA:36163]

Sub-pathway: deamido-NAD(+) from nicotinate D-ribonucleotide
Step 1 of 1: nicotinate-nucleotide adenylyltransferase (EC 2.7.7.18); nicotinamide-nucleotide adenylyltransferase (EC 2.7.7.1). Genes: FRX31_013942 (A0A7J6WK38)
  nicotinate beta-D-ribonucleotide + ATP + H(+) = deamido-NAD(+) + diphosphate [RHEA:22860]
  beta-nicotinamide D-ribonucleotide + ATP + H(+) = diphosphate + NAD(+) [RHEA:21360]

Sub-pathway: NAD(+) from deamido-NAD(+) (L-Gln route)
Step 1 of 1: NAD(+) synthase (glutamine-hydrolyzing) (EC 6.3.5.1). Genes: FRX31_028938 (A0A7J6V941)
  deamido-NAD(+) + L-glutamine + ATP + H2O = L-glutamate + AMP + diphosphate + NAD(+) + H(+) [RHEA:24384]

Sub-pathway: quinolinate from iminoaspartate
Step 1 of 1: quinolinate synthase (EC 2.5.1.72). Genes: FRX31_035480 (A0A7J6URQ2)
  iminosuccinate + dihydroxyacetone phosphate = quinolinate + phosphate + 2 H2O + H(+) [RHEA:25888]

Not placed at a step:
Other members. Genes: FRX31_032880 (A0A7J6UY29), FRX31_012915 (A0A7J6WKM2)
